# Long-term depression - Ursus americanus (American black bear)
KEGG pathway uar04730
Organism: Ursus americanus (American black bear) (Eukaryotes > Animals > Mammals > Carnivora)
Projected from a reference pathway through KEGG orthologs, so not all of it need apply to this organism.
Class: Organismal Systems > Nervous system

Interactions and regulation (reference wiring, genes placed by orthology):
NOS1 is linked to GUCY1A2 group (GUCY1A2, GUCY1A1, GUCY1B1, 123791794 [GUCY1B]) and HRAS/KRAS/NRAS via Nitric oxide.
HRAS/KRAS/NRAS activates BRAF/RAF1/ARAF.
BRAF/RAF1/ARAF activates MAP2K1/MAP2K2.
MAP2K1/MAP2K2 activates MAPK3/MAPK1.
MAPK3/MAPK1 activates PLA2G4E group (PLA2G4E, PLA2G4D, PLA2G4A, PLA2G4B, PLA2G4F).
PLA2G4E group is linked to PRKCA/PRKCB/PRKCG via Arachidonate.
PRKCA/PRKCB/PRKCG is linked to CACNA1A via Calcium cation.
CACNA1A is linked to Calcium cation via PRKCA/PRKCB/PRKCG.
GUCY1A2 group is linked to PRKG1/PRKG2 via 3',5'-Cyclic GMP.
PRKG1/PRKG2 activates PPP1R17.
PPP1R17 inhibits PPP2R1A group (PPP2R1A, PPP2R1B, PPP2CB, PPP2CA).
PPP2R1A group inhibits MAP2K1/MAP2K2, MAPK3/MAPK1 and PRKCA/PRKCB/PRKCG.
GRID2 is linked to L-Glutamate (relation type not given).
GRM1 is linked to L-Glutamate (relation type not given).
GRM1 activates GNA12 group (GNA12, GNAO1, GNAZ, GNAI1, GNAI3, GNAI2, GNAS, GNA13, 123803297 [GNAS]) and GNAQ/GNA11.
GNAQ/GNA11 activates PLCB3 group (PLCB3, PLCB1, PLCB4, PLCB2).
PLCB3 group is linked to PRKCA/PRKCB/PRKCG via Diacylglycerol.
PLCB3 group is linked to ITPR1/ITPR2/ITPR3 via D-myo-Inositol 1,4,5-trisphosphate.
GNA12 group activates PLA2G4E group.
GRIA1/GRIA2/GRIA3 is linked to L-Glutamate (relation type not given).
GRIA1/GRIA2/GRIA3 activates LYN.
LYN activates PRKCA/PRKCB/PRKCG.
RYR1 is linked to Calcium cation and CACNA1A via PRKCA/PRKCB/PRKCG.
CRH activates CRHR1.
CRHR1 activates GNA12 group.
IGF1 activates IGF1R.
IGF1R activates GNA12 group.

Genes:
PRKCA (123803224): protein kinase C alpha type isoform X1 [K02677; EC 2.7.11.13]
HRAS (123775506): GTPase HRas isoform X1 [K02833]
PPP2R1A (123777991): serine/threonine-protein phosphatase 2A 65 kDa regulatory subunit A alpha isoform [K03456]
PPP2R1B (123792556): serine/threonine-protein phosphatase 2A 65 kDa regulatory subunit A beta isoform isoform X1 [K03456]
CACNA1A (123801736): LOW QUALITY PROTEIN: voltage-dependent P/Q-type calcium channel subunit alpha-1A [K04344]
GNA12 (123802492): guanine nucleotide-binding protein subunit alpha-12 [K04346]
BRAF (123788872): serine/threonine-protein kinase B-raf isoform X1 [K04365; EC 2.7.11.1]
RAF1 (123802053): RAF proto-oncogene serine/threonine-protein kinase isoform X1 [K04366; EC 2.7.11.1]
MAP2K1 (123800861): dual specificity mitogen-activated protein kinase kinase 1 isoform X1 [K04368; EC 2.7.12.2]
MAP2K2 (123796818): dual specificity mitogen-activated protein kinase kinase 2 [K04369; EC 2.7.12.2]
MAPK3 (123784602): mitogen-activated protein kinase 3 [K04371; EC 2.7.11.24]
MAPK1 (123795639): mitogen-activated protein kinase 1 [K04371; EC 2.7.11.24]
PPP2CB (123780362): serine/threonine-protein phosphatase 2A catalytic subunit beta isoform [K04382; EC 3.1.3.16]
PPP2CA (123790348): serine/threonine-protein phosphatase 2A catalytic subunit alpha isoform [K04382; EC 3.1.3.16]
GNAO1 (123798421): guanine nucleotide-binding protein G(o) subunit alpha isoform X1 [K04534]
GNAZ (123795605): guanine nucleotide-binding protein G(z) subunit alpha [K04535]
CRHR1 (123802993): corticotropin-releasing factor receptor 1 [K04578]
GRM1 (123797395): metabotropic glutamate receptor 1 isoform X1 [K04603]
GNAI1 (123789354): guanine nucleotide-binding protein G(i) subunit alpha-1 [K04630]
GNAI3 (123795104): guanine nucleotide-binding protein G(i) subunit alpha-3 [K04630]
GNAI2 (123798684): guanine nucleotide-binding protein G(i) subunit alpha-2 [K04630]
GNAS (123803290): LOW QUALITY PROTEIN: guanine nucleotide-binding protein G(s) subunit alpha isoforms XLas-like [K04632]
123803297: neuroendocrine secretory protein 55 [K04632]
GNAQ (123781527): guanine nucleotide-binding protein G(q) subunit alpha isoform X1 [K04634]
GNA11 (123793965): guanine nucleotide-binding protein subunit alpha-11 [K04635]
GNA13 (123802930): guanine nucleotide-binding protein subunit alpha-13 [K04639]
ITPR1 (123799165): inositol 1,4,5-trisphosphate receptor type 1 isoform X1 [K04958]
ITPR2 (123801684): inositol 1,4,5-trisphosphate receptor type 2 [K04959]
ITPR3 (123790908): inositol 1,4,5-trisphosphate receptor type 3 [K04960]
RYR1 (123784559): ryanodine receptor 1 [K04961]
IGF1R (123790797): insulin-like growth factor 1 receptor isoform X1 [K05087; EC 2.7.10.1]
GRIA1 (123788517): glutamate receptor 1 isoform X1 [K05197]
GRIA2 (123793191): glutamate receptor 2 [K05198]
GRIA3 (123797198): LOW QUALITY PROTEIN: glutamate receptor 3 [K05199]
GRID2 (123788519): glutamate receptor delta-2 subunit [K05207]
CRH (123786694): corticoliberin [K05256]
IGF1 (123780774): insulin-like growth factor I isoform X1 [K05459]
LYN (123786722): tyrosine-protein kinase Lyn isoform X1 [K05854; EC 2.7.10.2]
PLCB3 (123778465): 1-phosphatidylinositol 4,5-bisphosphate phosphodiesterase beta-3 [K05858; EC 3.1.4.11]
PLCB1 (123799710): 1-phosphatidylinositol 4,5-bisphosphate phosphodiesterase beta-1 isoform X1 [K05858; EC 3.1.4.11]
PLCB4 (123799736): 1-phosphatidylinositol 4,5-bisphosphate phosphodiesterase beta-4 [K05858; EC 3.1.4.11]
PLCB2 (123804253): 1-phosphatidylinositol 4,5-bisphosphate phosphodiesterase beta-2 isoform X1 [K05858; EC 3.1.4.11]
PRKG1 (123795560): cGMP-dependent protein kinase 1 isoform X1 [K07376; EC 2.7.11.12]
KRAS (123801699): GTPase KRas isoform X1 [K07827]
NRAS (123795037): GTPase NRas [K07828]
PPP1R17 (123789573): protein phosphatase 1 regulatory subunit 17 [K08067]
ARAF (123786515): serine/threonine-protein kinase A-Raf [K08845; EC 2.7.11.1]
GUCY1A2 (123792519): guanylate cyclase soluble subunit alpha-2 [K12318; EC 4.6.1.2]
GUCY1A1 (123793196): guanylate cyclase soluble subunit alpha-1 [K12318; EC 4.6.1.2]
123791794: guanylate cyclase soluble subunit beta-2-like [K12319; EC 4.6.1.2]
GUCY1B1 (123793195): guanylate cyclase soluble subunit beta-1 isoform X1 [K12319; EC 4.6.1.2]
NOS1 (123778556): nitric oxide synthase, brain [K13240; EC 1.14.13.39]
PLA2G4E (123775802): cytosolic phospholipase A2 epsilon isoform X1 [K16342; EC 3.1.1.4]
PLA2G4D (123776483): cytosolic phospholipase A2 delta [K16342; EC 3.1.1.4]
PLA2G4A (123801377): cytosolic phospholipase A2 [K16342; EC 3.1.1.4]
PLA2G4B (123803827): cytosolic phospholipase A2 beta [K16342; EC 3.1.1.4]
PLA2G4F (123803837): cytosolic phospholipase A2 zeta [K16342; EC 3.1.1.4]
PRKG2 (123787502): cGMP-dependent protein kinase 2 [K19477; EC 2.7.11.12]
PRKCB (123778823): protein kinase C beta type isoform X1 [K19662; EC 2.7.11.13]
PRKCG (123786995): protein kinase C gamma type [K19663; EC 2.7.11.13]
